Nitrogen metabolism in Opisthorchis viverrini

Class: Energy metabolism. Proteins placed by automatic annotation (unreviewed entries).

Member: glutamate synthase (NADH) (EC 1.4.1.14). Genes: T265_03115 (A0A075A4J0), X801_10637 (A0A1S8WGL7)
  2 L-glutamate + NAD(+) = L-glutamine + 2-oxoglutarate + NADH + H(+) [RHEA:13753]
